CEP63: predicted functional interactions
Reactome functional interaction network. Organism: Homo sapiens.

CEP63 has a predicted functional interaction (classifier score) with KIAA0753 (0.93), LZTS2 (0.93), SASS6 (0.93), SKA3 (0.89), SPICE1 (0.89), WDR62 (0.89).